L-phenylalanine biosynthesis in Anaerocolumna cellulosilytica

Class: Amino-acid biosynthesis. Proteins placed by automatic annotation (unreviewed entries).

Sub-pathway: phenylpyruvate from prephenate
Step 1 of 1: prephenate dehydratase (EC 4.2.1.51); chorismate mutase (EC 5.4.99.5). Genes: pheA (acsn021_33050, A0A6S6R101)
  prephenate + H(+) = 3-phenylpyruvate + CO2 + H2O [RHEA:21648]
  chorismate = prephenate [RHEA:13897]
